EMBL GEMs Nitrosomonas mobilis: 4 hydroxyphenylacetate catabolism
Organism: Nitrosomonas mobilis
4 reactions and 1 gene.
The model file names no subsystems; reactions are grouped by the subsystem or pathway that their identifiers have in BiGG, VMH, KEGG or MetaCyc, so a group may be only a fragment of its pathway.

- FADH2 + O2 + 4-Hydroxyphenylacetate -> FAD + H2O + 3-4-Dihydroxyphenylacetate in the cytosol. 4 hydroxyphenylacetate 3 monooxygenase FADH2 (EC 1.14.14.9), no gene assigned.
- O2 + 3-4-Dihydroxyphenylacetate -> H+ + 2-Hydroxy-5-carboxymethylmuconate-Semialdehyde in the cytosol. 3 4 dihydroxyphenylacetate 2 3 dioxygenase (EC 1.13.11.15), encoded by WP_090288282.1.
- H2O + NAD+ + 2-Hydroxy-5-carboxymethylmuconate-Semialdehyde -> 2 H+ + NADH + 5-Carboxymethyl-2-hydroxymuconate in the cytosol. 4 carboxy 2 hydroxymuconate 6 semialdehyde dehydrogenase (EC 1.2.1.60), no gene assigned.
- 5-Carboxymethyl-2-hydroxymuconate -> 5-Carboxy-2-oxohept-3-enedioate in the cytosol. 5 carboxymethyl 2 hydroxymuconate delta isomerase (EC 5.3.3.10), no gene assigned.